Fructose and mannose metabolism in Clostridium innocuum I46
Subsystem of AGORA2 Clostridium innocuum I46, a genome-scale metabolic model of Clostridium innocuum I46, version 2.01. It holds 11 reactions and 33 genes.

- D-Fructose 1-phosphate <=> Dihydroxyacetone phosphate + D-Glyceraldehyde in the cytosol. D-Fructose 1-Phosphate D-Glyceraldehyde-3-Phosphate-Lyase (EC 4.1.2.13), encoded by Clostridium_innocuum_I46__.RAST.CDS.3584 or Clostridium_innocuum_I46__.RAST.CDS.3651 or Clostridium_innocuum_I46__.RAST.CDS.3650 or Clostridium_innocuum_I46__.RAST.CDS.1640 or Clostridium_innocuum_I46__.RAST.CDS.2572 or Clostridium_innocuum_I46__.RAST.CDS.4536 or Clostridium_innocuum_I46__.RAST.CDS.3611 or Clostridium_innocuum_I46__.RAST.CDS.4749 or Clostridium_innocuum_I46__.RAST.CDS.2802 or Clostridium_innocuum_I46__.RAST.CDS.2713 or Clostridium_innocuum_I46__.RAST.CDS.2726 or Clostridium_innocuum_I46__.RAST.CDS.3742 or Clostridium_innocuum_I46__.RAST.CDS.3435 or Clostridium_innocuum_I46__.RAST.CDS.3159.
- L-Rhamnulose 1-phosphate <=> Dihydroxyacetone phosphate + (S)-lactaldehyde in the cytosol. Rhamnulose-1-phosphate aldolase (EC 4.1.2.19), encoded by Clostridium_innocuum_I46__.RAST.CDS.2443 or Clostridium_innocuum_I46__.RAST.CDS.3184.
- ATP + D-Mannose => ADP + H+ + D-Mannose 6-phosphate in the cytosol. Hexokinase (D-Mannose:ATP) (EC 2.7.1.1, 2.7.1.7), no gene assigned.
- D-Mannose 6-phosphate <=> D-Fructose 6-phosphate in the cytosol. Mannose-6-Phosphate Isomerase (EC 5.3.1.8), encoded by (Clostridium_innocuum_I46__.RAST.CDS.4454 or Clostridium_innocuum_I46__.RAST.CDS.4414 or Clostridium_innocuum_I46__.RAST.CDS.2576 or Clostridium_innocuum_I46__.RAST.CDS.403 or Clostridium_innocuum_I46__.RAST.CDS.4545) or Clostridium_innocuum_I46__.RAST.CDS.4437.
- D-Mannitol 1-phosphate + NAD+ <=> D-Fructose 6-phosphate + H+ + NADH in the cytosol. mannitol-1-phosphate 5-dehydrogenase (EC 1.1.1.17), encoded by Clostridium_innocuum_I46__.RAST.CDS.2783 or Clostridium_innocuum_I46__.RAST.CDS.2812 or Clostridium_innocuum_I46__.RAST.CDS.2811 or Clostridium_innocuum_I46__.RAST.CDS.429.
- NAD+ + D-Sorbitol 6-phosphate <=> D-Fructose 6-phosphate + H+ + NADH in the cytosol. sorbitol-6-phosphate dehydrogenase (EC 1.1.1.140), encoded by Clostridium_innocuum_I46__.RAST.CDS.2888.
- D-Mannose 1-phosphate <=> D-Mannose 6-phosphate in the cytosol. Phosphomannomutase (EC 5.4.2.8), encoded by Clostridium_innocuum_I46__.RAST.CDS.4064.
- H2O + mannotriose (beta-1,4) <=> D-Galactose + Melibiose in the cytosol. Alpha-galactosidase (EC 3.2.1.22), encoded by Clostridium_innocuum_I46__.RAST.CDS.4792.
- NAD+ + D-glucitol => D-Fructose + H+ + NADH in the cytosol. D-Sorbitol Dehydrogenase (D-Fructose Producing) (EC 1.1.1.14, 1.1.1.15), encoded by Clostridium_innocuum_I46__.RAST.CDS.3585 or Clostridium_innocuum_I46__.RAST.CDS.3436.
- ATP + D-Fructose => ADP + D-Fructose 6-phosphate + H+ in the cytosol. Hexokinase (D-Fructose:ATP) (EC 2.7.1.1, 2.7.1.4), encoded by Clostridium_innocuum_I46__.RAST.CDS.4665.
- NADPH + L-Sorbose 1-phosphate <=> NADP+ + D-Sorbitol 6-phosphate in the cytosol. L-sorbose 1-phosphate reductase (EC 1.1.1.-), encoded by Clostridium_innocuum_I46__.RAST.CDS.4647.